One subsystem of EMBL GEMs Polaribacter haliotis RA4 7, a genome-scale metabolic model of Polaribacter haliotis RA4 7: 14 reactions and 9 genes.
The model file names no subsystems; reactions are grouped by the subsystem or pathway that their identifiers have in BiGG, VMH, KEGG or MetaCyc, so a group may be only a fragment of its pathway.

- 2-Amino-4-hydroxy-6-(erythro-1,2,3-trihydroxypropyl)dihydropteridine triphosphate + 3 H2O → Dihydroneopterin + 2 H+ + 3 Phosphate in the cytosol. Alkaline phosphatase  Dihydroneopterin (EC 3.1.3.1), encoded by WP_088354129.1.
- 7,8-Dihydrofolate + Nicotinamide adenine dinucleotide phosphate ⇌ Nicotinamide adenine dinucleotide phosphate - reduced + Folate in the cytosol. Dihydrofolate reductase, encoded by WP_088353948.1.
- Glycolaldehyde + H2O + Nicotinamide adenine dinucleotide → Glycolate + 2 H+ + Nicotinamide adenine dinucleotide - reduced in the cytosol. Glycolaldehyde dehydrogenase (EC 1.2.1.21), no gene assigned.
- ATP + 2 Amino 4 hydroxy 6 hydroxymethyl 7 8 dihydropteridine → AMP + H+ + 2 Amino 4 hydroxy 6 hydroxymethyl 7 8 dihydropteridine diphosphate in the cytosol. 2-amino-4-hydroxy-6-hydroxymethyldihydropteridine diphosphokinase, no gene assigned.
- 4-Aminobenzoate + 2 Amino 4 hydroxy 6 hydroxymethyl 7 8 dihydropteridine diphosphate → Dihydropteroate + Diphosphate in the cytosol. Dihydropteroate synthase (EC 2.5.1.15), encoded by WP_088354609.1.
- 5,10-Methylenetetrahydrofolate + Nicotinamide adenine dinucleotide phosphate ⇌ 5,10-Methenyltetrahydrofolate + Nicotinamide adenine dinucleotide phosphate - reduced in the cytosol. Methylenetetrahydrofolate dehydrogenase (NADP) (EC 1.5.1.5), encoded by WP_088353684.1.
- H2O + 5,10-Methenyltetrahydrofolate ⇌ 10-Formyltetrahydrofolate + H+ in the cytosol. Methenyltetrahydrofolate cyclohydrolase (EC 3.5.4.9), encoded by WP_088353684.1 or WP_088354550.1.
- 10-Formyltetrahydrofolate + H2O → Formate + H+ + 5,6,7,8-Tetrahydrofolate in the cytosol. Formyltetrahydrofolate deformylase (EC 3.5.1.10), encoded by WP_088352896.1.
- ATP + Formate + 5,6,7,8-Tetrahydrofolate → 10-Formyltetrahydrofolate + ADP + Phosphate in the cytosol. Formate-tetrahydrofolate ligase (EC 6.3.4.3), encoded by WP_088353684.1 or WP_088354550.1.
- H2O + 5,10-Methenyltetrahydrofolate → 5-Formyltetrahydrofolate + H+ in the cytosol. Tetrahydrofolate aminomethyltransferase (EC 2.1.2.10), encoded by WP_088353531.1.
- 5-Formyltetrahydrofolate + H+ → H2O + 5,10-Methenyltetrahydrofolate in the cytosol. Aminomethyltransferase (EC 2.1.2.10), encoded by WP_088353975.1.
- 2 H+ + 5,10-Methylenetetrahydrofolate + Nicotinamide adenine dinucleotide - reduced → 5-Methyltetrahydrofolate + Nicotinamide adenine dinucleotide in the cytosol. 5,10-methylenetetrahydrofolate reductase (NADH) (EC 1.5.1.20), encoded by WP_088355372.1.
- H+ + 5,10-Methylenetetrahydrofolate + Nicotinamide adenine dinucleotide - reduced → 5-Methyltetrahydrofolate + Nicotinamide adenine dinucleotide in the cytosol. 5,10-methylenetetrahydrofolate reductase (NADH) (EC 1.5.1.20), encoded by WP_088355372.1.
- 2 H+ + 5,10-Methylenetetrahydrofolate + Nicotinamide adenine dinucleotide phosphate - reduced → 5-Methyltetrahydrofolate + Nicotinamide adenine dinucleotide phosphate in the cytosol. 5 10 methylenetetrahydrofolatereductase  NADPH (EC 1.5.1.20), encoded by WP_088355372.1.

Genes: WP_088354129.1, WP_088353948.1, WP_088354609.1, WP_088353975.1, WP_088352896.1, WP_088353684.1, WP_088354550.1, WP_088355372.1, WP_088353531.1

Subsystem: Folate Metabolism